Non-homologous end-joining - Gordonia otitidis
KEGG pathway goi03450
Organism: Gordonia otitidis (Prokaryotes > Bacteria > Actinomycetota > Gordonia)
Genes are placed on KEGG's reference pathway by orthology. The organism may not use every step.
Class: Genetic Information Processing > Replication and repair

Nonhomologous end joining (NHEJ) eliminates DNA double-strand breaks (DSBs) by direct ligation. NHEJ involves binding of the KU heterodimer to double-stranded DNA ends, recruitment of DNA-PKcs (MRX complex in yeast), processing of ends, and recruitment of the DNA ligase IV (LIG4)-XRCC4 complex, which brings about ligation. A recent study shows that bacteria accomplish NHEJ using just two proteins (Ku and DNA ligase), whereas eukaryotes require many factors. NHEJ repairs DSBs at all stages of the cell cycle, bringing about the ligation of two DNA DSBs without the need for sequence homology, and so is error-prone.

Genes
* LK459_10705: Ku protein [K10979]
* LK459_10700: ATP-dependent DNA ligase [K01971; EC 6.5.1.1]
